A KEGG organism pathway
Organism: Enterococcus gallinarum (Prokaryotes > Bacteria > Bacilli > Enterococcus)
Derived from the reference map by orthology, which does not show that the pathway is active here.

Reactions
- D-Fructose 6-phosphate <=> D-Mannose 6-phosphate. D-Mannose 6-phosphate <=> D-Fructose 6-phosphate (R00772, EC 5.3.1.8). Catalysed by mannose-6-phosphate isomerase: manA (AL523_07110).
- D-Fructose => D-Fructose 6-phosphate. ATP + D-Fructose <=> ADP + D-Fructose 6-phosphate (R00760, EC 2.7.1.4). Catalysed by fructokinase: AL523_04290, AL523_16635, AL523_02160.
- D-Fructose 6-phosphate => D-Fructose 1,6-bisphosphate. ATP + D-Fructose 6-phosphate <=> ADP + D-Fructose 1,6-bisphosphate (R00756, EC 2.7.1.11). Catalysed by 6-phosphofructokinase 1: pfkA (AL523_09915).
- D-Fructose 1,6-bisphosphate => D-Fructose 6-phosphate. D-Fructose 1,6-bisphosphate + H2O <=> D-Fructose 6-phosphate + Orthophosphate (R00762, EC 3.1.3.11). Catalysed by fructose-1,6-bisphosphatase III: AL523_05505.
- D-Fructose 1,6-bisphosphate <=> D-Glyceraldehyde 3-phosphate. D-Fructose 1,6-bisphosphate <=> Glycerone phosphate + D-Glyceraldehyde 3-phosphate (R01068, EC 4.1.2.13). Catalysed by fructose-bisphosphate aldolase, class II: AL523_04535, AL523_04540, AL523_16930, AL523_09195, fba (AL523_01610), AL523_02785.
- D-Glyceraldehyde 3-phosphate <=> Glycerone phosphate (R01015, EC 5.3.1.1). Catalysed by triosephosphate isomerase (TIM): AL523_00465, AL523_02790.
- D-Fructose 1-phosphate <=> Glycerone phosphate + D-Glyceraldehyde (R02568, EC 4.1.2.13). Catalysed by fructose-bisphosphate aldolase, class II: AL523_04535, AL523_04540, AL523_16930, AL523_09195, fba, AL523_02785.
- D-Fructose 1-phosphate => D-Fructose 1,6-bisphosphate. ATP + D-Fructose 1-phosphate <=> ADP + D-Fructose 1,6-bisphosphate (R13203, EC 2.7.1.56). Catalysed by 1-phosphofructokinase: pfkB (AL523_14290).
- D-Fructose => D-Fructose 1-phosphate. Protein N(pi)-phospho-L-histidine + D-Fructose <=> Protein histidine + D-Fructose 1-phosphate (R03232, EC 2.7.1.202). Catalysed by fructose PTS system EIIA component: AL523_00110, AL523_00180, AL523_00105, AL523_04555, AL523_09185, AL523_08805, AL523_02125; fructose PTS system EIIB component: AL523_00100, AL523_00175, AL523_04550, AL523_08810; fructose PTS system EIIBC or EIIC component: AL523_00095, AL523_00170, AL523_08815, AL523_02130, AL523_04545, AL523_14295, AL523_09190.
- D-Mannose => D-Mannose 6-phosphate. Protein N(pi)-phospho-L-histidine + D-Mannose <=> Protein histidine + D-Mannose 6-phosphate (R02630, EC 2.7.1.191). Catalysed by mannose PTS system EIIA component: AL523_14010, AL523_01450; mannose PTS system EIIAB component: AL523_15280, AL523_15275, AL523_17970; mannose PTS system EIIC component: AL523_15270, AL523_06170; mannose PTS system EIID component: AL523_15265, AL523_06175.
- L-Rhamnose <=> L-Rhamnulose (R02437, EC 5.3.1.14). Catalysed by L-rhamnose isomerase: rhaA (AL523_00130).
- L-Rhamnulose => L-Rhamnulose 1-phosphate. ATP + L-Rhamnulose <=> ADP + L-Rhamnulose 1-phosphate (R03014, EC 2.7.1.5). Catalysed by rhamnulokinase: rhaB (AL523_00135).
- L-Rhamnulose 1-phosphate => (S)-Lactaldehyde + Glycerone phosphate. L-Rhamnulose 1-phosphate <=> Glycerone phosphate + (S)-Lactaldehyde (R02263, EC 4.1.2.19). Catalysed by rhamnulose-1-phosphate aldolase: rhaD (AL523_00125), AL523_02170.
- D-Sorbitol <=> D-Fructose. D-Sorbitol + NAD+ <=> D-Fructose + NADH + H+ (R00875, EC 1.1.1.14). Catalysed by L-iditol 2-dehydrogenase: AL523_08085, AL523_02180.
- alpha-D-Glucose <=> D-Fructose (R00878, EC 5.3.1.5). Catalysed by xylose isomerase: AL523_06060, xylA (AL523_01395).
- D-Sorbitol => Sorbitol 6-phosphate. Protein N(pi)-phospho-L-histidine + D-Sorbitol <=> Protein histidine + Sorbitol 6-phosphate (R05820, EC 2.7.1.198). Catalysed by glucitol/sorbitol PTS system EIIA component: AL523_02090, AL523_02485; glucitol/sorbitol PTS system EIIB component: AL523_02095; glucitol/sorbitol PTS system EIIC component: srlA (AL523_02100).
- Sorbitol 6-phosphate <=> D-Fructose 6-phosphate. Sorbitol 6-phosphate + NAD+ <=> D-Fructose 6-phosphate + NADH + H+ (R07133, EC 1.1.1.140). Catalysed by sorbitol-6-phosphate 2-dehydrogenase: AL523_02115.
- L-Fuculose 1-phosphate => (S)-Lactaldehyde + Glycerone phosphate. L-Fuculose 1-phosphate <=> Glycerone phosphate + (S)-Lactaldehyde (R02262, EC 4.1.2.17). Catalysed by L-fuculose-phosphate aldolase: AL523_07190.
- D-Allose 6-phosphate <=> D-Allulose 6-phosphate (R09030, EC 5.3.1.6). Catalysed by ribose 5-phosphate isomerase B: rpiB (AL523_06080).
- D-Allulose 6-phosphate <=> D-Fructose 6-phosphate (R09031, EC 5.1.3.-). Catalysed by D-allulose-6-phosphate 3-epimerase: AL523_00090.
- D-Mannitol 1-phosphate <=> D-Fructose 6-phosphate. D-Mannitol 1-phosphate + NAD+ <=> D-Fructose 6-phosphate + NADH + H+ (R00758, EC 1.1.1.17). Catalysed by mannitol-1-phosphate 5-dehydrogenase: AL523_04790.
- Mannitol => D-Mannitol 1-phosphate. Protein N(pi)-phospho-L-histidine + Mannitol <=> Protein histidine + D-Mannitol 1-phosphate (R02704, EC 2.7.1.197). Catalysed by mannitol PTS system EIIA component: AL523_04795, AL523_04805; mannitol PTS system EIICBA or EIICB component: AL523_04800, AL523_04815, AL523_07925.

Compounds on the reference map, across all species
D-Fructose 6-phosphate; D-Fructose; GDP-mannose; Glycerone phosphate; D-Glyceraldehyde 3-phosphate; D-Mannose; (S)-Lactate; L-Sorbose; alpha-D-Glucose; D-Mannose 6-phosphate; GDP-L-fucose; D-Fructose 1,6-bisphosphate; Mannitol; (S)-Lactaldehyde; Mannan; L-Rhamnose; D-Glyceraldehyde; D-Mannose 1-phosphate; D-Mannitol 1-phosphate; beta-D-Fructose 2,6-bisphosphate; D-Sorbitol; L-Rhamnulose; GDP-D-mannuronate; L-Fucose; D-Fructose 1-phosphate; Sorbitol 6-phosphate; L-Fuculose 1-phosphate; L-Rhamnulose 1-phosphate; GDP-4-dehydro-6-deoxy-D-mannose; Fructan; D-Allose; L-Fuconate; L-Fuculose; (Alginate)n; L-Rhamnonate; L-Rhamnofuranose; 1,4-beta-D-Mannan; Sorbose 1-phosphate; D-Allose 6-phosphate; GDP-6-deoxy-D-talose; L-Fucose 1-phosphate; L-Rhamnono-1,4-lactone; GDP-6-deoxy-D-mannose; beta-D-Fructose 2-phosphate; 2-Dehydro-3-deoxy-L-fuconate; 2-Dehydro-3-deoxy-L-rhamnonate; (beta-D-Mannuronate)n; Oligouronide with 4-deoxy-alpha-L-erythro-hex-4-enopyranuronosyl group; ADP-mannose; 2-(alpha-D-Mannosyl)-3-phosphoglycerate; 2-O-(alpha-D-Mannosyl)-D-glycerate; L-Fucono-1,5-lactone; D-Allulose 6-phosphate; 2,4-Diketo-3-deoxy-L-fuconate; beta-L-Fucopyranose

The pathway described above: Fructose and mannose metabolism - Enterococcus gallinarum
KEGG pathway ega00051
Class: Metabolism > Carbohydrate metabolism

Related pathways
- Glycolysis / Gluconeogenesis; Galactose metabolism; Ascorbate and aldarate metabolism; Amino sugar and nucleotide sugar metabolism; Pyruvate metabolism
